Organism: Planomicrobium soli. Proteins placed by automatic annotation (unreviewed entries).

Other members. Genes: B0H99_103376 (A0A2P8H4W9)

Pathway: phosphatidylethanolamine biosynthesis (phospholipid metabolism) in Planomicrobium soli.
